Energy Metabolism in Desulfosarcina cetonica JCM 12296
Subsystem of EMBL GEMs Desulfosarcina cetonica JCM 12296, a genome-scale metabolic model of Desulfosarcina cetonica JCM 12296. It holds 13 reactions and 21 genes.
The model file names no subsystems; reactions are grouped by the subsystem or pathway that their identifiers have in BiGG, VMH, KEGG or MetaCyc, so a group may be only a fragment of its pathway.

1. Quinon:iron(III) oxidoreductase
   2 Fe3+ [extracellular space] + Ubiquinol [cytosol] -> 2 Fe2+ [extracellular space] + 2 H+ [extracellular space] + Ubiquinone [cytosol]

2. Flavodoxin : nadp reductase
   2 Flavodoxin reduced + H+ + NADH + 2 NADP+ <-> 2 Flavodoxin semi oxidized + NAD+ + 2 NADPH  (cytosol)
   Genes: WP_054690623.1 and WP_054702661.1

3. Ferredoxin : nadp reductase
   H+ + NADH + 2 NADP+ + Ferredoxin (reduced form 4:2) -> NAD+ + 2 NADPH + Ferredoxin (oxidized form 4:2)  (cytosol)
   Genes: WP_054690623.1 and WP_054702661.1

4. NAD:FAD oxidoreductase
   FADH2 + 2 NAD+ + Ferredoxin (reduced form 4:2) <-> FAD + 2 NADH + Ferredoxin (oxidized form 4:2)  (cytosol)
   Genes: (WP_054692335.1 and WP_083456161.1) or (WP_054694437.1 and WP_054702705.1) or (WP_054702711.1 and WP_054702713.1)

5. NADH dehydrogenase
   3 H+ [cytosol] + NADH [cytosol] + Ubiquinone [cytosol] -> NAD+ [cytosol] + 2 H+ [extracellular space] + Ubiquinol [cytosol]
   Genes: WP_083456195.1

6. Cytochrome-c oxidase (2 protons translocated) periplasm, EC 1.9.3.1
   4 H+ [cytosol] + 0.5 O2 [cytosol] + 2 Ferrocytochrome C [cytosol] -> H2O [cytosol] + 2 H+ [periplasm] + 2 Ferricytochrome c [cytosol]

7. Cytochrome b Cytochrome c electron transfer
   Ferrocytochrome c C42H53FeN8O6S2 + Ferricytochrome c <-> Ferricytochrome b + Ferrocytochrome C  (cytosol)
   Genes: WP_054699894.1

8. Cytochrome b Menaquinone oxidoreductase
   Menaquinol 8 [cytosol] + 2 Ferricytochrome b [cytosol] -> Menaquinone 8 [cytosol] + 2 H+ [periplasm] + 2 Ferrocytochrome c C42H53FeN8O6S2 [cytosol]

9. Menaquinone:FAD oxidoreductase
   FADH2 + Menaquinone 8 -> FAD + Menaquinol 8  (cytosol)
   Genes: (WP_054692335.1 and WP_083456033.1 and WP_083456161.1) or (WP_054693479.1 and WP_054694437.1 and WP_054702705.1)

10. Menaquinone cytochrome oxidoreductase (periplasmic) 3 proton translocated / 2e-
   H+ [cytosol] + Menaquinol 8 [cytosol] + 2 Ferricytochrome c [cytosol] -> Menaquinone 8 [cytosol] + 3 H+ [periplasm] + 2 Ferrocytochrome C [cytosol]
   Genes: WP_054700553.1 and WP_054701896.1 and WP_083456744.1

11. Hydrogenase (menaquinone8: 2 protons)
   2 H+ [cytosol] + H2 [cytosol] + Menaquinone 8 [cytosol] -> Menaquinol 8 [cytosol] + 2 H+ [extracellular space]
   Genes: WP_054690849.1 and WP_054690851.1

12. Rubredoxin oxidoreductase
   NADH + 2 Rubredoxin oxidized -> H+ + NAD+ + 2 Rubredoxin reduced  (cytosol)
   Genes: (WP_054693827.1 and WP_054695321.1) or (WP_054693827.1 and WP_083455668.1)

13. Rubredoxin oxygen reductase
   4 H+ + O2 + 4 Rubredoxin reduced -> 2 H2O + 4 Rubredoxin oxidized  (cytosol)
   Genes: (WP_054695321.1 and WP_054702358.1) or (WP_054702358.1 and WP_083455668.1)

Genes: WP_054699894.1, WP_054700553.1, WP_054701896.1, WP_083456744.1, WP_054692335.1, WP_083456033.1, WP_083456161.1, WP_054693479.1, WP_054694437.1, WP_054702705.1, WP_054690623.1, WP_054702661.1, WP_054690849.1, WP_054690851.1, WP_054702711.1, WP_054702713.1, WP_083456195.1, WP_054693827.1, WP_054695321.1, WP_083455668.1, WP_054702358.1